Tetrahydrofolate biosynthesis in Novosphingobium aromaticivorans DSM 12444

Class: Cofactor biosynthesis. Proteins placed by automatic annotation (unreviewed entries).

Sub-pathway: 5,6,7,8-tetrahydrofolate from 7,8-dihydrofolate
Step 1 of 1: dihydrofolate reductase (EC 1.5.1.3). Genes: Saro_3262 (Q2G376)
  (6S)-5,6,7,8-tetrahydrofolate + NADP(+) = 7,8-dihydrofolate + NADPH + H(+) [RHEA:15009]

Not placed at a step:
Other members. Genes: Saro_3092 (Q2G3P6)
